Pathway: Folate biosynthesis - Acinetobacter pittii
KEGG pathway acc00790
Organism: Acinetobacter pittii (Prokaryotes > Bacteria > other Gammaproteobacteria > Acinetobacter)
The steps and any description are KEGG's general ones. This genome's genes are matched to them by orthology.
Class: Metabolism > Metabolism of cofactors and vitamins

## Tetrahydrofolate biosynthesis, GTP => THF (module M00126, complete in this genome)
1. GTP => Formamidopyrimidine nucleoside triphosphate. GTP + H2O <=> Formamidopyrimidine nucleoside triphosphate (R00428, EC 3.5.4.16). Catalysed by GTP cyclohydrolase IA: folE (BDGL_001853).
2. Formamidopyrimidine nucleoside triphosphate => 2,5-Diaminopyrimidine nucleoside triphosphate. Formamidopyrimidine nucleoside triphosphate + H2O <=> 2,5-Diaminopyrimidine nucleoside triphosphate + Formate (R05046, EC 3.5.4.16). Catalysed by GTP cyclohydrolase IA: folE.
3. 2,5-Diaminopyrimidine nucleoside triphosphate <=> 2,5-Diamino-6-(5'-triphosphoryl-3',4'-trihydroxy-2'-oxopentyl)-amino-4-oxopyrimidine (R05048, EC 3.5.4.16). Catalysed by GTP cyclohydrolase IA: folE.
4. 2,5-Diamino-6-(5'-triphosphoryl-3',4'-trihydroxy-2'-oxopentyl)-amino-4-oxopyrimidine => 7,8-Dihydroneopterin 3'-triphosphate. 7,8-Dihydroneopterin 3'-triphosphate + H2O <=> 2,5-Diamino-6-(5'-triphosphoryl-3',4'-trihydroxy-2'-oxopentyl)-amino-4-oxopyrimidine (R04639, EC 3.5.4.16). Catalysed by GTP cyclohydrolase IA: folE.
5. 7,8-Dihydroneopterin 3'-triphosphate => Dihydroneopterin phosphate. Reaction R04638. No gene is listed for this step.
6. Dihydroneopterin phosphate => 7,8-Dihydroneopterin. Reaction R04621. No gene is listed for this step.
Alternative to steps 5-6: 7,8-Dihydroneopterin 3'-triphosphate => 7,8-Dihydroneopterin. 7,8-Dihydroneopterin 3'-triphosphate + 3 H2O <=> 7,8-Dihydroneopterin + 3 Orthophosphate (R04620, EC 3.1.3.1). Catalysed by alkaline phosphatase D: phoD (BDGL_002118).
7. 7,8-Dihydroneopterin => 6-(Hydroxymethyl)-7,8-dihydropterin. 7,8-Dihydroneopterin <=> Glycolaldehyde + 6-(Hydroxymethyl)-7,8-dihydropterin (R03504, EC 4.1.2.25). Catalysed by 7,8-dihydroneopterin aldolase/epimerase/oxygenase: folB (BDGL_001630).
8. 6-(Hydroxymethyl)-7,8-dihydropterin => 6-Hydroxymethyl-7,8-dihydropterin diphosphate. ATP + 6-(Hydroxymethyl)-7,8-dihydropterin <=> AMP + 6-Hydroxymethyl-7,8-dihydropterin diphosphate (R03503, EC 2.7.6.3). Catalysed by 2-amino-4-hydroxy-6-hydroxymethyldihydropteridine diphosphokinase: folK (BDGL_003491), BDGL_001629.
9. From the product of step 7: 6-(Hydroxymethyl)-7,8-dihydropterin => Dihydropteroate. 6-(Hydroxymethyl)-7,8-dihydropterin + 4-Aminobenzoate <=> Dihydropteroate + H2O (R03066, EC 2.5.1.15). Catalysed by dihydropteroate synthase: BDGL_002121.
10. From the product of step 8: 6-Hydroxymethyl-7,8-dihydropterin diphosphate => Dihydropteroate. 6-Hydroxymethyl-7,8-dihydropterin diphosphate + 4-Aminobenzoate <=> Diphosphate + Dihydropteroate (R03067, EC 2.5.1.15). Catalysed by dihydropteroate synthase: BDGL_002121.
11. Dihydropteroate => Dihydrofolate. ATP + Dihydropteroate + L-Glutamate <=> ADP + Orthophosphate + Dihydrofolate (R02237, EC 6.3.2.12, 6.3.2.17). Catalysed by dihydrofolate synthase / folylpolyglutamate synthase: folC (BDGL_002328).
12. Dihydrofolate <=> Tetrahydrofolate. Tetrahydrofolate + NAD+ <=> Dihydrofolate + NADH + H+ (R00936, EC 1.5.1.3). Catalysed by dihydrofolate reductase: folA (BDGL_003369). Alternatively: Tetrahydrofolate + NADP+ <=> Dihydrofolate + NADPH + H+ (R00939, EC 1.5.1.3). Catalysed by dihydrofolate reductase: folA.

## PreQ1 biosynthesis, GTP => 7-Aminomethyl-7-deazaguanine (module M00988, complete in this genome)
1. GTP => Formamidopyrimidine nucleoside triphosphate. Reaction R00428 (folE), as in step 1 of module M00126.
2. Formamidopyrimidine nucleoside triphosphate => 2,5-Diaminopyrimidine nucleoside triphosphate. Reaction R05046 (folE), as in step 2 of module M00126.
3. 2,5-Diaminopyrimidine nucleoside triphosphate => 2,5-Diamino-6-(5'-triphosphoryl-3',4'-trihydroxy-2'-oxopentyl)-amino-4-oxopyrimidine. Reaction R05048 (folE), as in step 3 of module M00126.
4. 2,5-Diamino-6-(5'-triphosphoryl-3',4'-trihydroxy-2'-oxopentyl)-amino-4-oxopyrimidine => 7,8-Dihydroneopterin 3'-triphosphate. Reaction R04639 (folE), as in step 4 of module M00126.
5. 7,8-Dihydroneopterin 3'-triphosphate => 6-Carboxy-5,6,7,8-tetrahydropterin. 7,8-Dihydroneopterin 3'-triphosphate + H2O <=> 6-Carboxy-5,6,7,8-tetrahydropterin + Acetaldehyde + Triphosphate (R09959, EC 4.1.2.50). Catalysed by 6-pyruvoyltetrahydropterin/6-carboxytetrahydropterin synthase: BDGL_000956.
6. 6-Carboxy-5,6,7,8-tetrahydropterin => 7-Carboxy-7-carbaguanine. 6-Carboxy-5,6,7,8-tetrahydropterin <=> 7-Carboxy-7-carbaguanine + Ammonia (R10002, EC 4.3.99.3). Catalysed by 7-carboxy-7-deazaguanine synthase: queE (BDGL_002008).
7. 7-Carboxy-7-carbaguanine => 7-Cyano-7-carbaguanine. 2 ATP + Ammonia + 7-Carboxy-7-carbaguanine <=> 2 AMP + 2 Diphosphate + 7-Cyano-7-carbaguanine (R09978, EC 6.3.4.20). Catalysed by 7-cyano-7-deazaguanine synthase: queC (BDGL_002009).
8. 7-Cyano-7-carbaguanine => 7-Aminomethyl-7-carbaguanine. 7-Aminomethyl-7-carbaguanine + 2 NADP+ <=> 7-Cyano-7-carbaguanine + 2 NADPH + 2 H+ (R07605, EC 1.7.1.13). Catalysed by 7-cyano-7-deazaguanine reductase: queF (BDGL_001807).

## Further reactions
GTP => 2,5-Diamino-6-(5-phospho-D-ribosylamino)pyrimidin-4(3H)-one. GTP + 4 H2O <=> Formate + 2,5-Diamino-6-(5-phospho-D-ribosylamino)pyrimidin-4(3H)-one + 2 Orthophosphate (R00425, EC 3.5.4.25). Catalysed by GTP cyclohydrolase II: ribA (BDGL_002570); 3,4-dihydroxy 2-butanone 4-phosphate synthase / GTP cyclohydrolase II: ribB (BDGL_002859).
7,8-Dihydroneopterin 3'-triphosphate => 6-Pyruvoyltetrahydropterin. 7,8-Dihydroneopterin 3'-triphosphate <=> 6-Pyruvoyltetrahydropterin + Triphosphate (R04286, EC 4.2.3.12). Catalysed by 6-pyruvoyltetrahydropterin/6-carboxytetrahydropterin synthase: BDGL_000956.
GTP => (8S)-3',8-Cyclo-7,8-dihydroguanosine 5'-triphosphate. GTP + S-Adenosyl-L-methionine + Reduced acceptor <=> (8S)-3',8-Cyclo-7,8-dihydroguanosine 5'-triphosphate + 5'-Deoxyadenosine + L-Methionine + Acceptor (R09394, EC 4.1.99.22). Catalysed by GTP 3',8-cyclase: moaA (BDGL_001488).
Precursor Z => Molybdopterin. Precursor Z + 2 Thiocarboxy-[sulfur-carrier protein] <=> Molybdopterin + 2 Sulfur-carrier protein (R09395, EC 2.8.1.12). Catalysed by molybdopterin synthase catalytic subunit: moaE (BDGL_001486).
Adenylated molybdopterin => Molybdoenzyme molybdenum cofactor. Adenylated molybdopterin + Molybdate <=> Molybdoenzyme molybdenum cofactor + AMP + H2O (R09735, EC 2.10.1.1). Catalysed by molybdopterin molybdotransferase: moeA (BDGL_001484).
7,8-Dihydroneopterin => 7,8-Dihydroxanthopterin. 7,8-Dihydroneopterin + Oxygen <=> 7,8-Dihydroxanthopterin + Formate + Glycolaldehyde (R11037, EC 1.13.11.81). Catalysed by 7,8-dihydroneopterin aldolase/epimerase/oxygenase: folB.
7,8-Dihydroneopterin <=> 7,8-Dihydromonapterin (R11073, EC 5.1.99.8). Catalysed by 7,8-dihydroneopterin aldolase/epimerase/oxygenase: folB.
Dihydrofolate <=> Folate. Dihydrofolate + NAD+ <=> Folate + NADH + H+ (R02235, EC 1.5.1.3). Catalysed by dihydrofolate reductase: folA.
Folate => Tetrahydrofolate. Tetrahydrofolate + 2 NAD+ <=> Folate + 2 NADH + 2 H+ (R00937, EC 1.5.1.3). Catalysed by dihydrofolate reductase: folA.
Tetrahydrofolate <=> THF-L-glutamate. ATP + Tetrahydrofolate + L-Glutamate <=> ADP + Orthophosphate + THF-L-glutamate (R00942, EC 6.3.2.17). Catalysed by dihydrofolate synthase / folylpolyglutamate synthase: folC.
Folate => Tetrahydrofolate. Tetrahydrofolate + 2 NADP+ <=> Folate + 2 NADPH + 2 H+ (R00940, EC 1.5.1.3). Catalysed by dihydrofolate reductase: folA.
Dihydrofolate <=> Folate. Dihydrofolate + NADP+ <=> Folate + NADPH + H+ (R02236, EC 1.5.1.3). Catalysed by dihydrofolate reductase: folA.
7,8-Dihydrobiopterin => Tetrahydrobiopterin. Tetrahydrobiopterin + NADP+ <=> 7,8-Dihydrobiopterin + NADPH + H+ (R11765, EC 1.5.1.3). Catalysed by dihydrofolate reductase: folA.
Molybdoenzyme molybdenum cofactor => Guanylyl molybdenum cofactor. Molybdoenzyme molybdenum cofactor + GTP <=> Guanylyl molybdenum cofactor + Diphosphate (R11581, EC 2.7.7.77). Catalysed by molybdenum cofactor guanylyltransferase: mobA (BDGL_001490).
Chorismate => 4-Amino-4-deoxychorismate. Chorismate + L-Glutamine <=> 4-Amino-4-deoxychorismate + L-Glutamate (R01716, EC 2.6.1.85). Catalysed by para-aminobenzoate synthetase component I: pabB (BDGL_003538).
4-Amino-4-deoxychorismate => 4-Aminobenzoate. 4-Amino-4-deoxychorismate <=> 4-Aminobenzoate + Pyruvate (R05553, EC 4.1.3.38). Catalysed by 4-amino-4-deoxychorismate lyase: pabC (BDGL_001999).
THF-polyglutamate <=> THF-polyglutamate. ATP + THF-polyglutamate(n) + L-Glutamate <=> ADP + Orthophosphate + THF-polyglutamate(n+1) (R04241, EC 6.3.2.17). Catalysed by dihydrofolate synthase / folylpolyglutamate synthase: folC.

## Compounds on the reference map, across all species
GTP; Tetrahydrofolate; 5-Phospho-alpha-D-ribose 1-diphosphate; 4-Hydroxybenzoate; Chorismate; Glycolaldehyde; Dihydrobiopterin; Tetrahydrobiopterin; Dihydrofolate; Folate; 4-Aminobenzoate; Sepiapterin; Dihydropteroate; 5,6,7,8-Tetrahydromethanopterin; 6-(Hydroxymethyl)-7,8-dihydropterin; 2,5-Diamino-6-(5-phospho-D-ribosylamino)pyrimidin-4(3H)-one; Pyrimidodiazepine; 7,8-Dihydrobiopterin; THF-polyglutamate; 6-Pyruvoyltetrahydropterin; 6-Lactoyl-5,6,7,8-tetrahydropterin; 6-Hydroxymethyl-7,8-dihydropterin diphosphate; 7,8-Dihydroneopterin; 7,8-Dihydroneopterin 3'-triphosphate; Formamidopyrimidine nucleoside triphosphate; 2,5-Diaminopyrimidine nucleoside triphosphate; Molybdopterin; Dihydroneopterin phosphate; Neopterin; 7,8-Dihydromethanopterin; 2,5-Diamino-6-(5'-triphosphoryl-3',4'-trihydroxy-2'-oxopentyl)-amino-4-oxopyrimidine; Biopterin; THF-L-glutamate; 4-Amino-4-deoxychorismate; 4a-Hydroxytetrahydrobiopterin; 7-Cyano-7-carbaguanine; 7-Aminomethyl-7-carbaguanine; Molybdoenzyme molybdenum cofactor; Precursor Z; Tetrahydrosarcinapterin; Adenylated molybdopterin; Guanylyl molybdenum cofactor; 6-Carboxy-5,6,7,8-tetrahydropterin; 7-Carboxy-7-carbaguanine; L-threo-Tetrahydrobiopterin; 4-(beta-D-Ribofuranosyl)aniline 5'-phosphate; N-[(7,8-Dihydropterin-6-yl)methyl]-4-(beta-D-ribofuranosyl)aniline 5'-phosphate; 7,8-Dihydroneopterin 2'-phosphate; 7,8-Dihydroneopterin 2',3'-cyclic phosphate; 5,6,7,8-Tetrahydromonapterin; 7,8-Dihydromonapterin; 7,8-Dihydroxanthopterin; 7,8-Dihydromonapterin 3'-triphosphate; 4-(beta-D-Ribofuranosyl)phenol 5'-phosphate; (8S)-3',8-Cyclo-7,8-dihydroguanosine 5'-triphosphate; Cytidylyl molybdenum cofactor; Thio-molybdenum cofactor; 6-(1'-Hydroxy-2'-oxopropyl)-tetrahydropterin

## Modules complete in this genome
Tetrahydrofolate biosynthesis, GTP => THF (M00126)
PreQ1 biosynthesis, GTP => 7-Aminomethyl-7-deazaguanine (M00988)

## Related pathways
Purine metabolism; Benzoate degradation; Phenylalanine, tyrosine and tryptophan biosynthesis; One carbon pool by folate; Methane metabolism
